Glycolysis / Gluconeogenesis in Marininema halotolerans DSM 45789
Subsystem of EMBL GEMs Marininema halotolerans DSM 45789, a genome-scale metabolic model of Marininema halotolerans DSM 45789. It holds 19 reactions and 20 genes.
The model file names no subsystems; reactions are grouped by the subsystem or pathway that their identifiers have in BiGG, VMH, KEGG or MetaCyc, so a group may be only a fragment of its pathway.

1. Alcohol dehydrogenase (ethanol, NADP) (ALCD2y), EC 1.1.1.1, 1.1.1.184, 1.1.1.2
   Ethanol + NADP+ ⇌ Acetaldehyde + H+ + NADPH  (cytosol)
   Genes: WP_091836422.1

2. Enolase (ENO), EC 4.2.1.11
   D-Glycerate 2-phosphate ⇌ H2O + Phosphoenolpyruvate  (cytosol)
   Genes: WP_091832444.1

3. Pyruvate kinase (PYK), EC 2.7.1.40
   ADP + H+ + Phosphoenolpyruvate → ATP + Pyruvate  (cytosol)
   Genes: WP_091833700.1 or WP_091836907.1

4. L-lactate dehydrogenase (LDH_L), EC 1.1.1.27
   L-Lactate + NAD+ ⇌ H+ + NADH + Pyruvate  (cytosol)

5. Pyruvate dehydrogenase (PDH), EC 2.3.1.12
   CoA + NAD+ + Pyruvate → Acetyl-CoA + CO2 + NADH  (cytosol)
   Genes: (WP_091837354.1 and WP_091837356.1 and WP_091837358.1) or (WP_091837354.1 and WP_091837356.1 and WP_091837358.1 and WP_091837428.1)

6. Glycine-cleavage complex (GCCc), EC 1.8.1.4
   NAD+ + Dihydrolipolprotein → H+ + NADH + Lipoylprotein  (cytosol)
   Genes: WP_091837358.1

7. Hexokinase (D-glucose:ATP) (HEX1), EC 2.7.1.2
   ATP + D-Glucose → ADP + D-Glucose 6-phosphate + H+  (cytosol)
   Genes: WP_091834730.1

8. Glucose-6-phosphate isomerase (PGI), EC 5.3.1.9
   D-Glucose 6-phosphate ⇌ D-Fructose 6-phosphate  (cytosol)
   Genes: WP_091834728.1

9. Fructose 6-phosphate aldolase (F6PA), EC 4.1.2
   D-Fructose 6-phosphate ⇌ Dihydroxyacetone + Glyceraldehyde 3-phosphate  (cytosol)

10. Fructose-bisphosphate aldolase (FBA), EC 4.1.2.13
   D-Fructose 1,6-bisphosphate ⇌ Dihydroxyacetone phosphate + Glyceraldehyde 3-phosphate  (cytosol)
   Genes: WP_091832908.1

11. Triose-phosphate isomerase (TPI), EC 5.3.1.1
   Dihydroxyacetone phosphate ⇌ Glyceraldehyde 3-phosphate  (cytosol)
   Genes: WP_091833412.1

12. Glyceraldehyde-3-phosphate dehydrogenase (GAPD), EC 1.2.1.59
   Glyceraldehyde 3-phosphate + NAD+ + Phosphate ⇌ 3-Phospho-D-glyceroyl phosphate + H+ + NADH  (cytosol)
   Genes: WP_091832453.1

13. Glyceraldehyde-3-phosphate dehydrogenase (NAD(P)+) (phosphorylating) (GAPDi_nadp), EC 1.2.1.59
   3-Phospho-D-glyceroyl phosphate + H+ + NADPH → Glyceraldehyde 3-phosphate + NADP+ + Phosphate  (cytosol)
   Genes: WP_091837089.1

14. Phosphofructokinase (PFK), EC 2.7.1.11
   ATP + D-Fructose 6-phosphate → ADP + D-Fructose 1,6-bisphosphate + H+  (cytosol)
   Genes: WP_091836905.1

15. Fructose-bisphosphatase (FBP), EC 3.1.3.11
   D-Fructose 1,6-bisphosphate + H2O → D-Fructose 6-phosphate + Phosphate  (cytosol)
   Genes: WP_091832898.1

16. Phosphoglycerate mutase (PGM), EC 5.4.2.12
   D-Glycerate 2-phosphate ⇌ 3-Phospho-D-glycerate  (cytosol)
   Genes: WP_091836353.1 or WP_091836534.1

17. Glycogen phosphorylase (GLCP)
   Glycogen + Phosphate → D-Glucose 1-phosphate  (cytosol)

18. Glucose-1-phosphate adenylyltransferase (GLGC), EC 2.7.7.27
   ATP + D-Glucose 1-phosphate + H+ → ADPglucose + Diphosphate  (cytosol)
   Genes: WP_091837280.1

19. Glycogen synthase (ADPGlc) (GLCS1), EC 2.4.1.21
   ADPglucose → ADP + Glycogen + H+  (cytosol)
   Genes: WP_091838703.1

Genes: WP_091836422.1, WP_091832444.1, WP_091832908.1, WP_091832898.1, WP_091832453.1, WP_091837089.1, WP_091837358.1, WP_091838703.1, WP_091837280.1, WP_091834730.1, WP_091837354.1, WP_091837356.1, WP_091837428.1, WP_091836905.1, WP_091834728.1, WP_091836353.1, WP_091836534.1, WP_091833700.1, WP_091836907.1, WP_091833412.1